Organism: Chlamydomonas reinhardtii
Source: MapMan bin assignment (PLAZA 5.0)

Subgroup 1 (1):
CHLRE_06g251100v5

MapMan bin: Protein modification > lipidation > N-terminal myristoylation
Identifier: 18.3.1
Parent bin: Protein modification > lipidation
Child terms with annotated genes: Protein modification > lipidation > N-terminal myristoylation > N-myristoyltransferase (1)
